CDP-diacylglycerol biosynthesis in Allocoleopsis franciscana PCC 7113

Class: Phospholipid metabolism. Proteins placed by automatic annotation (unreviewed entries).

Sub-pathway: CDP-diacylglycerol from sn-glycerol 3-phosphate
Step 3 of 3: phosphatidate cytidylyltransferase (EC 2.7.7.41). Genes: Mic7113_3949 (K9WIN1)
  a 1,2-diacyl-sn-glycero-3-phosphate + CTP + H(+) = a CDP-1,2-diacyl-sn-glycerol + diphosphate [RHEA:16229]
